Vibrio sp. ABG19
================

Carbohydrate-active enzymes of this genome, by CAZy family (locus or protein name [GenBank protein]).
Taxonomy ID: 2817385
Lineage: cellular organisms; Bacteria; Pseudomonadati; Pseudomonadota; Gammaproteobacteria; Vibrionales; Vibrionaceae; Vibrio; unclassified Vibrio
Glycoside Hydrolases (GH) in 37 proteins; GlycosylTransferases (GT) in 21 proteins; Polysaccharide Lyases (PL) in 5 proteins; Carbohydrate Esterases (CE) in 5 proteins; Auxiliary Activitys (AA) in 1 proteins; Carbohydrate-Binding Modules (CBM) in 12 proteins

GH1 (4): J0X00_16995 [WGY46502.1]; J0X00_17755 [WGY46647.1]; J0X00_17720 (AscB) [WGY46640.1]; J0X00_06440 [WGY47313.1]
GH3 (2): J0X00_03835 [WGY44850.1]; J0X00_09030 (NagZ) [WGY47766.1]
GH13 (4): J0X00_03515 [WGY44792.1]; J0X00_15955 (TreC) [WGY46313.1]; J0X00_16790 [WGY46465.1]; J0X00_03075 [WGY45846.1]
GH13+CBM26+CBM26 (1): J0X00_16785 [WGY46464.1]
GH18+CBM5 (1): J0X00_01725 [WGY45880.1]
GH23 (4): J0X00_15765 (MltF) [WGY46278.1]; J0X00_13840 (MltC) [WGY48612.1]; J0X00_12805 [WGY48446.1]; J0X00_08995 (SltY) [WGY47759.1]
GH23+CBM50+CBM50+CBM50 (1): J0X00_08555 [WGY47681.1]
GH24 (1): J0X00_04900 [WGY45044.1]
GH32 (1): J0X00_06320 [WGY47292.1]
GH33 (1): J0X00_04055 [WGY44890.1]
GH36 (1): J0X00_20685 [WGY47186.1]
GH42 (1): J0X00_18880 [WGY48738.1]
GH43 (1): J0X00_17860 [WGY46666.1]
GH53 (2): J0X00_18845 [WGY46846.1]; J0X00_18875 [WGY46851.1]
GH73 (1): J0X00_08285 (FlgJ) [WGY47632.1]
GH77 (1): J0X00_01810 (MalQ) [WGY45606.1]
GH102 (1): J0X00_15195 (MltA) [WGY46173.1]
GH103 (1): J0X00_16960 [WGY46497.1]
GH108 (1): J0X00_05960 [WGY45237.1]
GHnc (4): J0X00_14535 [WGY46051.1]; J0X00_19475 [WGY46963.1]; J0X00_07220 (MltG) [WGY47452.1]; J0X00_16025 [WGY48709.1]
GT1 (1): J0X00_09830 [WGY47921.1]
GT2 (4): J0X00_12750 [WGY48437.1]; J0X00_12740 [WGY48435.1]; J0X00_12640 [WGY48416.1]; J0X00_12725 [WGY48432.1]
GT4 (3): J0X00_12635 [WGY48415.1]; J0X00_12630 [WGY48414.1]; J0X00_18640 [WGY46806.1]
GT5 (1): J0X00_20875 (GlgA) [WGY47217.1]
GT9 (2): J0X00_12670 (WaaF) [WGY48421.1]; J0X00_12645 [WGY48417.1]
GT19 (1): J0X00_08600 (LpxB) [WGY47690.1]
GT28 (1): J0X00_14705 (MurG) [WGY48695.1]
GT30 (1): J0X00_12665 (WaaA) [WGY48420.1]
GT35 (1): J0X00_01815 [WGY45607.1]
GT51 (4): J0X00_06665 (MtgA) [WGY48627.1]; J0X00_09415 (MrcB) [WGY47841.1]; J0X00_18890 (MrcB) [WGY46853.1]; J0X00_10580 [WGY48060.1]
GT119 (2): J0X00_14700 (FtsW) [WGY46079.1]; J0X00_16030 (RodA) [WGY46323.1]
PL2 (1): J0X00_01105 [WGY45480.1]
PL9 (1): J0X00_01075 [WGY45474.1]
PL22 (1): J0X00_01120 [WGY45482.1]
PLnc (1): J0X00_18615 [WGY46801.1]
CE4 (1): J0X00_04440 (PuuE) [WGY44959.1]
CE8+CE12 (1): J0X00_01070 [WGY45473.1]
CE9 (1): J0X00_16240 (NagA) [WGY46364.1]
CE11 (1): J0X00_14730 (LpxC) [WGY46083.1]
AA10+CBM5 (1): J0X00_02920 [WGY45817.1]
CBM13+PL9 (1): J0X00_01130 [WGY45484.1]
CBM41+CBM41+CBM48+GH13 (1): J0X00_10880 (PulA) [WGY48116.1]
CBM48+GH13 (2): J0X00_01805 (GlgB) [WGY45605.1]; J0X00_01675 (GlgX) [WGY45879.1]
CBM50 (2): J0X00_14415 [WGY46035.1]; J0X00_01515 [WGY45555.1]
CBM50+CBM50+CBM50 (1): J0X00_13295 [WGY48681.1]